(S)-3-hydroxy-3-methylglutaryl-CoA degradation in Phaeodactylum tricornutum CCAP 1055/1

Class: Metabolic intermediate metabolism. Proteins placed by automatic annotation (unreviewed entries).

Sub-pathway: acetoacetate from (S)-3-hydroxy-3-methylglutaryl-CoA
Step 1 of 1: hydroxymethylglutaryl-CoA lyase (EC 4.1.3.4). Genes: HCL1 (PHATRDRAFT_13643, B7G2V2)
  (3S)-3-hydroxy-3-methylglutaryl-CoA = acetoacetate + acetyl-CoA [RHEA:24404]
